One subsystem of EMBL GEMs Amycolatopsis marina CGMCC 4 3568, a genome-scale metabolic model of Amycolatopsis marina CGMCC 4 3568: 134 reactions and 92 genes.
The model file names no subsystems; reactions are grouped by the subsystem or pathway that their identifiers have in BiGG, VMH, KEGG or MetaCyc, so a group may be only a fragment of its pathway.

reaction | equation | compartment | EC | gene rule | PMID
1,2 diacylglycerol transport via flipping (periplasm to cytoplasm, n-C14:0) | 1,2-Diacyl-sn-glycerol (ditetradecanoyl, n-C14:0) [periplasm] -> 1,2-Diacyl-sn-glycerol (ditetradecanoyl, n-C14:0) [cytosol] | several | - | - | -
1,2 diacylglycerol transport via flipping (periplasm to cytoplasm, n-C14:1) | 1,2-Diacyl-sn-glycerol (ditetradec-7-enoyl, n-C14:1) [periplasm] -> 1,2-Diacyl-sn-glycerol (ditetradec-7-enoyl, n-C14:1) [cytosol] | several | - | - | -
1,2 diacylglycerol transport via flipping (periplasm to cytoplasm, n-C16:0) | 1,2-Diacyl-sn-glycerol (dihexadecanoyl, n-C16:0) [periplasm] -> 1,2-Diacyl-sn-glycerol (dihexadecanoyl, n-C16:0) [cytosol] | several | - | - | -
1,2 diacylglycerol transport via flipping (periplasm to cytoplasm, n-C16:1) | 1,2-Diacyl-sn-glycerol (dihexadec-9-enoyl, n-C16:1) [periplasm] -> 1,2-Diacyl-sn-glycerol (dihexadec-9-enoyl, n-C16:1) [cytosol] | several | - | - | -
1,2 diacylglycerol transport via flipping (periplasm to cytoplasm, n-C18:0) | 1,2-Diacyl-sn-glycerol (dioctadecanoyl, n-C18:0) [periplasm] -> 1,2-Diacyl-sn-glycerol (dioctadecanoyl, n-C18:0) [cytosol] | several | - | - | -
2-Acyl-sn-glycero-3-phosphoethanolamine (n-C12:0) transporter via facilitated diffusion (periplasm) | 2-Acyl-sn-glycero-3-phosphoethanolamine (n-C12:0) [periplasm] -> 2-Acyl-sn-glycero-3-phosphoethanolamine (n-C12:0) [cytosol] | several | - | - | -
2-Acyl-sn-glycero-3-phosphoethanolamine (n-C14:0) transporter via facilitated diffusion (periplasm) | 2-Acyl-sn-glycero-3-phosphoethanolamine (n-C14:0) [periplasm] -> 2-Acyl-sn-glycero-3-phosphoethanolamine (n-C14:0) [cytosol] | several | - | - | -
2-Acyl-sn-glycero-3-phosphoethanolamine (n-C14:1) transporter via facilitated diffusion (periplasm) | 2-Acyl-sn-glycero-3-phosphoethanolamine (n-C14:1) [periplasm] -> 2-Acyl-sn-glycero-3-phosphoethanolamine (n-C14:1) [cytosol] | several | - | - | -
2-Acyl-sn-glycero-3-phosphoethanolamine (n-C16:0) transporter via facilitated diffusion (periplasm) | 2-Acyl-sn-glycero-3-phosphoethanolamine (n-C16:0) [periplasm] -> 2-Acyl-sn-glycero-3-phosphoethanolamine (n-C16:0) [cytosol] | several | - | - | -
2-Acyl-sn-glycero-3-phosphoethanolamine (n-C16:1) transporter via facilitated diffusion (periplasm) | 2-Acyl-sn-glycero-3-phosphoethanolamine (n-C16:1) [periplasm] -> 2-Acyl-sn-glycero-3-phosphoethanolamine (n-C16:1) [cytosol] | several | - | - | -
2-Acyl-sn-glycero-3-phosphoethanolamine (n-C18:0) transporter via facilitated diffusion (periplasm) | 2-Acyl-sn-glycero-3-phosphoethanolamine (n-C18:0) [periplasm] -> 2-Acyl-sn-glycero-3-phosphoethanolamine (n-C18:0) [cytosol] | several | - | - | -
2-Acyl-sn-glycero-3-phosphoethanolamine (n-C18:1) transporter via facilitated diffusion (periplasm) | 2-Acyl-sn-glycero-3-phosphoethanolamine (n-C18:1) [periplasm] -> 2-Acyl-sn-glycero-3-phosphoethanolamine (n-C18:1) [cytosol] | several | - | - | -
2-Acyl-sn-glycero-3-phosphoglycerol (n-C12:0) transporter via facilitated diffusion (periplasm) | 2-Acyl-sn-glycero-3-phosphoglycerol (n-C12:0) [periplasm] -> 2-Acyl-sn-glycero-3-phosphoglycerol (n-C12:0) [cytosol] | several | - | - | -
2-Acyl-sn-glycero-3-phosphoglycerol (n-C14:0) transporter via facilitated diffusion (periplasm) | 2-Acyl-sn-glycero-3-phosphoglycerol (n-C14:0) [periplasm] -> 2-Acyl-sn-glycero-3-phosphoglycerol (n-C14:0) [cytosol] | several | - | - | -
2-Acyl-sn-glycero-3-phosphoglycerol (n-C16:0) transporter via facilitated diffusion (periplasm) | 2-Acyl-sn-glycero-3-phosphoglycerol (n-C16:0) [periplasm] -> 2-Acyl-sn-glycero-3-phosphoglycerol (n-C16:0) [cytosol] | several | - | - | -
2-Acyl-sn-glycero-3-phosphoglycerol (n-C16:1) transporter via facilitated diffusion (periplasm) | 2-Acyl-sn-glycero-3-phosphoglycerol (n-C16:1) [periplasm] -> 2-Acyl-sn-glycero-3-phosphoglycerol (n-C16:1) [cytosol] | several | - | - | -
2-Acyl-sn-glycero-3-phosphoglycerol (n-C18:0) transporter via facilitated diffusion (periplasm) | 2-Acyl-sn-glycero-3-phosphoglycerol (n-C18:0) [periplasm] -> 2-Acyl-sn-glycero-3-phosphoglycerol (n-C18:0) [cytosol] | several | - | - | -
2-Acyl-sn-glycero-3-phosphoglycerol (n-C18:1) transporter via facilitated diffusion (periplasm) | 2-Acyl-sn-glycero-3-phosphoglycerol (n-C18:1) [periplasm] -> 2-Acyl-sn-glycero-3-phosphoglycerol (n-C18:1) [cytosol] | several | - | - | -
2DHGLCNkt tpp | H+ [periplasm] + 2-Dehydro-D-gluconate [periplasm] -> H+ [cytosol] + 2-Dehydro-D-gluconate [cytosol] | several | - | - | -
4-hydroxybenzoaldehyde transport in via proton symport  (periplasm) | H+ [periplasm] + 4-Hydroxybenzaldehyde [periplasm] -> H+ [cytosol] + 4-Hydroxybenzaldehyde [cytosol] | several | - | - | -
4 hydroxyphenylacetate transport in via proton symport periplasm | H+ [periplasm] + 4-Hydroxyphenylacetate [periplasm] -> H+ [cytosol] + 4-Hydroxyphenylacetate [cytosol] | several | - | WP_091671564.1 or WP_091673035.1 | -
5-Dehydro-D-gluconate transport via proton symport, reversible (periplasm) | 5-Dehydro-D-gluconate [periplasm] + H+ [periplasm] <-> 5-Dehydro-D-gluconate [cytosol] + H+ [cytosol] | several | - | WP_091675539.1 | -
Acetate reversible transport via proton symport (periplasm) | Acetate [periplasm] + H+ [periplasm] <-> Acetate [cytosol] + H+ [cytosol] | several | - | WP_091669811.1 or WP_091674548.1 or WP_091674551.1 | -
Na+/Acetate symport (periplasm) | Acetate [periplasm] + Sodium [periplasm] <-> Acetate [cytosol] + Sodium [cytosol] | several | - | WP_091669811.1 or WP_091674548.1 or WP_091674551.1 or WP_091678289.1 | -
Adenosine transport in via proton symport (periplasm) | Adenosine [periplasm] + H+ [periplasm] <-> Adenosine [cytosol] + H+ [cytosol] | several | - | - | -
D-alanyl-D-alanine (DalaDala) transport via ABC system (periplasm) | ATP [cytosol] + H2O [cytosol] + D-Alanyl-D-alanine [periplasm] -> ADP [cytosol] + D-Alanyl-D-alanine [cytosol] + H+ [cytosol] + Phosphate [cytosol] | several | - | (WP_091667668.1 and WP_091667672.1 and WP_091667675.1 and WP_091668445.1 and WP_091673932.1) or (WP_091667672.1 and WP_091667675.1 and WP_091668445.1 and WP_091673932.1 and WP_091673933.1) | -
Arsenite transporter via sodium antiport (periplasm) | Arsenite [cytosol] + Sodium [periplasm] -> Sodium [cytosol] + Arsenite [periplasm] | several | - | WP_091670395.1 | -
L-aspartate transport in via proton symport (periplasm) | L-Aspartate [periplasm] + H+ [periplasm] -> L-Aspartate [cytosol] + H+ [cytosol] | several | - | WP_091673968.1 | -
Butanol transport via proton symport (periplasm) | H+ [periplasm] + Butanol [periplasm] <-> H+ [cytosol] + Butanol [cytosol] | several | - | - | -
Butyrate transport via proton symport, reversible (periplasm) | Butyrate (n-C4:0) [periplasm] + H+ [periplasm] <-> Butyrate (n-C4:0) [cytosol] + H+ [cytosol] | several | - | WP_091669811.1 or WP_091674548.1 or WP_091674551.1 | -
Butyrate transport via sodium symport (periplasm) | Butyrate (n-C4:0) [periplasm] + Sodium [periplasm] -> Butyrate (n-C4:0) [cytosol] + Sodium [cytosol] | several | - | WP_091669811.1 or WP_091674548.1 or WP_091674551.1 | -
Benzyl alcohol transport in via proton symport (periplasm) | H+ [periplasm] + Benzyl alcohol [periplasm] -> H+ [cytosol] + Benzyl alcohol [cytosol] | several | - | - | -
Benzoate transport in via proton symport (periplasm) | H+ [periplasm] + Benzoate [periplasm] -> H+ [cytosol] + Benzoate [cytosol] | several | - | WP_091671768.1 | -
Cellobiose transport via PEPPyr PTS | Phosphoenolpyruvate [cytosol] + Cellobiose [extracellular space] -> Pyruvate [cytosol] + 6pgg c [cytosol] | several | - | - | -
Pyruvate reversible transport via proton symport (periplasm) | H+ [periplasm] + Pyruvate [periplasm] <-> H+ [cytosol] + Pyruvate [cytosol] | several | - | WP_091669811.1 or WP_091674548.1 or WP_091674551.1 | -
L-Cysteinylglycine (Cys-Gly) transport via ABC system (periplasm) | ATP [cytosol] + H2O [cytosol] + Cys-Gly [periplasm] -> ADP [cytosol] + Cys-Gly [cytosol] + H+ [cytosol] + Phosphate [cytosol] | several | - | (WP_091667668.1 and WP_091667672.1 and WP_091667675.1 and WP_091668445.1 and WP_091673932.1) or (WP_091667672.1 and WP_091667675.1 and WP_091668445.1 and WP_091673932.1 and WP_091673933.1) | -
Choline transport via ABC system (periplasm) | ATP [cytosol] + H2O [cytosol] + Choline [periplasm] -> ADP [cytosol] + Choline [cytosol] + H+ [cytosol] + Phosphate [cytosol] | several | - | WP_091669112.1 and WP_091669114.1 and WP_091671914.1 | -
Choline transport via proton symport (periplasm) | Choline [periplasm] + H+ [periplasm] -> Choline [cytosol] + H+ [cytosol] | several | - | WP_091668385.1 or WP_091676701.1 | -
L-carnitine transport via ABC system (periplasm) | ATP [cytosol] + H2O [cytosol] + L-Carnitine [periplasm] -> ADP [cytosol] + L-Carnitine [cytosol] + H+ [cytosol] + Phosphate [cytosol] | several | - | WP_091669112.1 and WP_091669114.1 and WP_091671914.1 | -
L-carnitine outward transport (H+ antiport) | L-Carnitine [periplasm] + H+ [periplasm] <-> L-Carnitine [cytosol] + H+ [cytosol] | several | - | WP_091667892.1 | -
D-carnitine outward transport (H+ antiport) | D-Carnitine [periplasm] + H+ [periplasm] <-> D-Carnitine [cytosol] + H+ [cytosol] | several | - | WP_091667892.1 | -
Cytosine transport in via proton symport (periplasm) | Cytosine [periplasm] + H+ [periplasm] -> Cytosine [cytosol] + H+ [cytosol] | several | - | WP_091674666.1 | -
Crotonobetaine transport via ABC system (periplasm) | ATP [cytosol] + H2O [cytosol] + Crotonobetaine [periplasm] -> ADP [cytosol] + Crotonobetaine [cytosol] + H+ [cytosol] + Phosphate [cytosol] | several | - | - | -
Cronobetaine outward transport (H+ antiport) | Crotonobetaine [periplasm] + H+ [periplasm] <-> Crotonobetaine [cytosol] + H+ [cytosol] | several | - | WP_091667892.1 | -
Cytidine transport in via proton symport (periplasm) | Cytidine [periplasm] + H+ [periplasm] <-> Cytidine [cytosol] + H+ [cytosol] | several | - | - | -
Fatty-acid--CoA ligase (isobutanoate transport via vectoral Co-A coupling) | ATP [cytosol] + Coenzyme A [cytosol] + H+ [periplasm] + Isobutyrate [periplasm] -> AMP [cytosol] + H+ [cytosol] + Diphosphate [cytosol] + Isobutyryl-CoA [cytosol] | several | - | WP_091671536.1 | -
Fatty-acid--CoA ligase (butanoate transport via vectoral Co-A coupling) | ATP [cytosol] + Coenzyme A [cytosol] + Butyrate (n-C4:0) [periplasm] + H+ [periplasm] -> AMP [cytosol] + Butanoyl-CoA [cytosol] + H+ [cytosol] + Diphosphate [cytosol] | several | - | WP_091671536.1 | -
Iron (III) transport via ABC system (GTP) (periplasm) | GTP [cytosol] + H2O [cytosol] + Fe3+ [periplasm] -> Fe3+ [cytosol] + GDP [cytosol] + H+ [cytosol] + Phosphate [cytosol] | several | - | WP_091673587.1 | -
Enterochelin transport2 via ABC system periplasm | ATP [cytosol] + Enterochelin [cytosol] + H2O [cytosol] -> ADP [cytosol] + H+ [cytosol] + Phosphate [cytosol] + Enterochelin [periplasm] | several | - | WP_091678696.1 | -
Enterochelin transport (secretion) | Enterochelin [cytosol] + H+ [periplasm] -> H+ [cytosol] + Enterochelin [periplasm] | several | - | WP_091674661.1 or WP_091675111.1 | -
D-galactose transport via ABC system (periplasm) | ATP [cytosol] + H2O [cytosol] + D-Galactose [periplasm] -> ADP [cytosol] + D-Galactose [cytosol] + H+ [cytosol] + Phosphate [cytosol] | several | 3.6.3.17 | (WP_091667988.1 and WP_091667991.1 and WP_091669523.1 and WP_091669526.1) or (WP_091667988.1 and WP_091667991.1 and WP_091669523.1 and WP_091674774.1) | -
D-galactarte transport via proton symport, reversible (periplasm) | D-Galactarate [periplasm] + H+ [periplasm] <-> D-Galactarate [cytosol] + H+ [cytosol] | several | - | WP_091676804.1 | -
D-galactose transport in via proton symport (periplasm) | D-Galactose [periplasm] + H+ [periplasm] -> D-Galactose [cytosol] + H+ [cytosol] | several | - | WP_091674094.1 or WP_091674343.1 | -
D-gluconate transport via proton symport, reversible (periplasm) | D-Gluconate [periplasm] + H+ [periplasm] <-> D-Gluconate [cytosol] + H+ [cytosol] | several | - | WP_091675539.1 | -
D-glucose transport in via proton symport (periplasm) | D-Glucose [periplasm] + H+ [periplasm] -> D-Glucose [cytosol] + H+ [cytosol] | several | - | WP_091674094.1 or WP_091674343.1 | -
D-glucuronate transport via proton symport, reversible (periplasm) | D-Glucuronate [periplasm] + H+ [periplasm] <-> D-Glucuronate [cytosol] + H+ [cytosol] | several | - | WP_091671949.1 | -
L-glutamine transport via ABC system (periplasm) | ATP [cytosol] + H2O [cytosol] + L-Glutamine [periplasm] -> ADP [cytosol] + L-Glutamine [cytosol] + H+ [cytosol] + Phosphate [cytosol] | several | 3.6.3.21 | (WP_091668593.1 and WP_091670223.1 and WP_091670881.1) or (WP_091675665.1 and WP_091675668.1 and WP_091675671.1 and WP_091675814.1 and WP_091675817.1) | -
L-glutamate transport via proton symport, reversible (periplasm) | L-Glutamate [periplasm] + H+ [periplasm] <-> L-Glutamate [cytosol] + H+ [cytosol] | several | - | WP_091673968.1 | -
Glycine betaine transport via ABC system (periplasm) | ATP [cytosol] + H2O [cytosol] + Glycine betaine [periplasm] -> ADP [cytosol] + Glycine betaine [cytosol] + H+ [cytosol] + Phosphate [cytosol] | several | - | WP_091669112.1 and WP_091669114.1 and WP_091671914.1 | -
Glycine betaine transport via proton symport (periplasm) | Glycine betaine [periplasm] + H+ [periplasm] -> Glycine betaine [cytosol] + H+ [cytosol] | several | - | WP_091667892.1 | -
Glycerol-3-phosphate : phosphate antiporter (periplasm) | Phosphate [cytosol] + Glycerol 3-phosphate [periplasm] -> Glycerol 3-phosphate [cytosol] + Phosphate [periplasm] | several | - | WP_091673917.1 | -
Glycolate transport via proton symport, reversible (periplasm) | Glycolate [periplasm] + H+ [periplasm] <-> Glycolate [cytosol] + H+ [cytosol] | several | - | - | -
Glycolate transport via sodium symport (periplasm) | Glycolate [periplasm] + Sodium [periplasm] -> Glycolate [cytosol] + Sodium [cytosol] | several | - | WP_091674548.1 or WP_091678289.1 | -
Glycerol transport via channel (periplasm) | Glycerol [cytosol] <-> Glycerol [periplasm] | several | - | none (spontaneous) | -
Guanosine transport in via proton symport (periplasm) | Guanosine [periplasm] + H+ [periplasm] -> Guanosine [cytosol] + H+ [cytosol] | several | - | - | -
H2O transport via diffusion (periplasm) | H2O [periplasm] <-> H2O [cytosol] | several | - | none (spontaneous) | -
Hexanoate transport via proton symport, reversible (periplasm) | H+ [periplasm] + Hexanoate (n-C6:0) [periplasm] <-> H+ [cytosol] + Hexanoate (n-C6:0) [cytosol] | several | - | - | -
L-histidine transport via ABC system (periplasm) | ATP [cytosol] + H2O [cytosol] + L-Histidine [periplasm] -> ADP [cytosol] + H+ [cytosol] + L-Histidine [cytosol] + Phosphate [cytosol] | several | 3.6.3.21 | WP_091675665.1 and WP_091675668.1 and WP_091675671.1 and WP_091675814.1 and WP_091675817.1 | -
ICITt kt | H+ [periplasm] + Isocitrate [periplasm] <-> H+ [cytosol] + Isocitrate [cytosol] | several | - | WP_091673644.1 | -
L-idonate transport via proton symport, reversible (periplasm) | H+ [periplasm] + L-Idonate [periplasm] <-> H+ [cytosol] + L-Idonate [cytosol] | several | 3.6.3 | WP_091675539.1 | -
L-isoleucine transport via ABC system (periplasm) | ATP [cytosol] + H2O [cytosol] + L-Isoleucine [periplasm] -> ADP [cytosol] + H+ [cytosol] + L-Isoleucine [cytosol] + Phosphate [cytosol] | several | - | WP_091667716.1 and WP_091668606.1 and WP_091668612.1 and WP_091668614.1 and WP_091678246.1 | -
Inosine transport in via proton symport (periplasm) | H+ [periplasm] + Inosine [periplasm] <-> H+ [cytosol] + Inosine [cytosol] | several | - | - | -
Lactose transport via proton aniport (periplasm) | Lactose [cytosol] + H+ [periplasm] -> H+ [cytosol] + Lactose [periplasm] | several | - | WP_091674007.1 | -
L-leucine transport via ABC system (periplasm) | ATP [cytosol] + H2O [cytosol] + L-Leucine [periplasm] -> ADP [cytosol] + H+ [cytosol] + L-Leucine [cytosol] + Phosphate [cytosol] | several | - | (WP_091667716.1 and WP_091668606.1 and WP_091668612.1 and WP_091668614.1 and WP_091678246.1) or (WP_091675665.1 and WP_091675668.1 and WP_091675671.1 and WP_091675814.1 and WP_091675817.1) | -
Phosphatidate transport via ABC system (n-C12:0, periplasm) | ATP [cytosol] + H2O [cytosol] + 1,2-didodecanoyl-sn-glycerol 3-phosphate [cytosol] -> ADP [cytosol] + H+ [cytosol] + Phosphate [cytosol] + 1,2-didodecanoyl-sn-glycerol 3-phosphate [periplasm] | several | - | WP_091672905.1 or WP_091675014.1 | -
Phosphatidate transport via ABC system (n-C14:0, periplasm) | ATP [cytosol] + H2O [cytosol] + 1,2-ditetradecanoyl-sn-glycerol 3-phosphate [cytosol] -> ADP [cytosol] + H+ [cytosol] + Phosphate [cytosol] + 1,2-ditetradecanoyl-sn-glycerol 3-phosphate [periplasm] | several | - | WP_091672905.1 or WP_091675014.1 | -
Phosphatidate transport via ABC system (n-C14:1, periplasm) | ATP [cytosol] + H2O [cytosol] + 1,2-ditetradec-7-enoyl-sn-glycerol 3-phosphate [cytosol] -> ADP [cytosol] + H+ [cytosol] + Phosphate [cytosol] + 1,2-ditetradec-7-enoyl-sn-glycerol 3-phosphate [periplasm] | several | - | WP_091672905.1 or WP_091675014.1 | -
Phosphatidate transport via ABC system (n-C16:1, periplasm) | ATP [cytosol] + H2O [cytosol] + 1,2-dihexadec-9-enoyl-sn-glycerol 3-phosphate [cytosol] -> ADP [cytosol] + H+ [cytosol] + Phosphate [cytosol] + 1,2-dihexadec-9-enoyl-sn-glycerol 3-phosphate [periplasm] | several | - | WP_091672905.1 or WP_091675014.1 | -
Phosphatidate transport via ABC system (n-C18:0, periplasm) | ATP [cytosol] + H2O [cytosol] + 1,2-dioctadecanoyl-sn-glycerol 3-phosphate [cytosol] -> ADP [cytosol] + H+ [cytosol] + Phosphate [cytosol] + 1,2-dioctadecanoyl-sn-glycerol 3-phosphate [periplasm] | several | - | WP_091672905.1 or WP_091675014.1 | -
Phosphatidate transport via ABC system (n-C18:1, periplasm) | ATP [cytosol] + H2O [cytosol] + 1,2-dioctadec-11-enoyl-sn-glycerol 3-phosphate [cytosol] -> ADP [cytosol] + H+ [cytosol] + Phosphate [cytosol] + 1,2-dioctadec-11-enoyl-sn-glycerol 3-phosphate [periplasm] | several | - | WP_091672905.1 or WP_091675014.1 | -
Phenylacetic acid transport via sodium symport MSF | Sodium [periplasm] + Phenylacetic acid [periplasm] <-> Sodium [cytosol] + Phenylacetic acid [cytosol] | several | - | - | -
Phosphatidylethanolamine transport via ABC system (n-C12:0, periplasm) | ATP [cytosol] + H2O [cytosol] + Phosphatidylethanolamine (didodecanoyl, n-C12:0) [cytosol] -> ADP [cytosol] + H+ [cytosol] + Phosphate [cytosol] + Phosphatidylethanolamine (didodecanoyl, n-C12:0) [periplasm] | several | - | WP_091671130.1 or WP_091672905.1 or WP_091675014.1 | -
Phosphatidylethanolamine transport via ABC system (n-C14:0, periplasm) | ATP [cytosol] + H2O [cytosol] + Phosphatidylethanolamine (ditetradecanoyl, n-C14:0) [cytosol] -> ADP [cytosol] + H+ [cytosol] + Phosphate [cytosol] + Phosphatidylethanolamine (ditetradecanoyl, n-C14:0) [periplasm] | several | - | WP_091672905.1 or WP_091675014.1 | -
Phosphatidylethanolamine transport via ABC system (n-C14:1, periplasm) | ATP [cytosol] + H2O [cytosol] + Phosphatidylethanolamine (ditetradec-7-enoyl, n-C14:1) [cytosol] -> ADP [cytosol] + H+ [cytosol] + Phosphate [cytosol] + Phosphatidylethanolamine (ditetradec-7-enoyl, n-C14:1) [periplasm] | several | - | WP_091672905.1 or WP_091675014.1 | -
Phosphatidylethanolamine transport via ABC system (n-C16:0, periplasm) | ATP [cytosol] + H2O [cytosol] + Phosphatidylethanolamine (dihexadecanoyl, n-C16:0) [cytosol] -> ADP [cytosol] + H+ [cytosol] + Phosphate [cytosol] + Phosphatidylethanolamine (dihexadecanoyl, n-C16:0) [periplasm] | several | - | WP_091671130.1 or WP_091672905.1 or WP_091675014.1 | -
Phosphatidylethanolamine transport via ABC system (n-C16:1, periplasm) | ATP [cytosol] + H2O [cytosol] + Phosphatidylethanolamine (dihexadec-9enoyl, n-C16:1) [cytosol] -> ADP [cytosol] + H+ [cytosol] + Phosphate [cytosol] + Phosphatidylethanolamine (dihexadec-9enoyl, n-C16:1) [periplasm] | several | - | WP_091671130.1 or WP_091672905.1 or WP_091675014.1 | -
Phosphatidylethanolamine transport via ABC system (n-C18:0, periplasm) | ATP [cytosol] + H2O [cytosol] + Phosphatidylethanolamine (dioctadecanoyl, n-C18:0) [cytosol] -> ADP [cytosol] + H+ [cytosol] + Phosphate [cytosol] + Phosphatidylethanolamine (dioctadecanoyl, n-C18:0) [periplasm] | several | - | WP_091671130.1 or WP_091672905.1 or WP_091675014.1 | -
Phosphatidylethanolamine transport via ABC system (n-C18:1, periplasm) | ATP [cytosol] + H2O [cytosol] + Phosphatidylethanolamine (dioctadec-11-enoyl, n-C18:1) [cytosol] -> ADP [cytosol] + H+ [cytosol] + Phosphate [cytosol] + Phosphatidylethanolamine (dioctadec-11-enoyl, n-C18:1) [periplasm] | several | - | WP_091671130.1 or WP_091672905.1 or WP_091675014.1 | -
Phosphatidylglycerol transport via ABC system (n-C12:0, periplasm) | ATP [cytosol] + H2O [cytosol] + Phosphatidylglycerol (didodecanoyl, n-C12:0) [cytosol] -> ADP [cytosol] + H+ [cytosol] + Phosphate [cytosol] + Phosphatidylglycerol (didodecanoyl, n-C12:0) [periplasm] | several | - | WP_091672905.1 or WP_091675014.1 | -
Phosphatidylglycerol transport via ABC system (n-C14:0, periplasm) | ATP [cytosol] + H2O [cytosol] + Phosphatidylglycerol (ditetradecanoyl, n-C14:0) [cytosol] -> ADP [cytosol] + H+ [cytosol] + Phosphate [cytosol] + Phosphatidylglycerol (ditetradecanoyl, n-C14:0) [periplasm] | several | - | WP_091672905.1 or WP_091675014.1 | -
Phosphatidylglycerol transport via ABC system (n-C16:0, periplasm) | ATP [cytosol] + H2O [cytosol] + Phosphatidylglycerol (dihexadecanoyl, n-C16:0) [cytosol] -> ADP [cytosol] + H+ [cytosol] + Phosphate [cytosol] + Phosphatidylglycerol (dihexadecanoyl, n-C16:0) [periplasm] | several | - | WP_091672905.1 or WP_091675014.1 | -
Phosphatidylglycerol transport via ABC system (n-C18:0, periplasm) | ATP [cytosol] + H2O [cytosol] + Phosphatidylglycerol (dioctadecanoyl, n-C18:0) [cytosol] -> ADP [cytosol] + H+ [cytosol] + Phosphate [cytosol] + Phosphatidylglycerol (dioctadecanoyl, n-C18:0) [periplasm] | several | - | WP_091672905.1 or WP_091675014.1 | -
Phosphatidylglycerol transport via ABC system (n-C18:1, periplasm) | ATP [cytosol] + H2O [cytosol] + Phosphatidylglycerol (dioctadec-11-enoyl, n-C18:1) [cytosol] -> ADP [cytosol] + H+ [cytosol] + Phosphate [cytosol] + Phosphatidylglycerol (dioctadec-11-enoyl, n-C18:1) [periplasm] | several | - | WP_091672905.1 or WP_091675014.1 | -
Phosphatidylglycerophosphate transport via ABC system (n-C14:0, periplasm) | ATP [cytosol] + H2O [cytosol] + Phosphatidylglycerophosphate (ditetradecanoyl, n-C14:0) [cytosol] -> ADP [cytosol] + H+ [cytosol] + Phosphate [cytosol] + Phosphatidylglycerophosphate (ditetradecanoyl, n-C14:0) [periplasm] | several | - | WP_091672905.1 or WP_091675014.1 | -
Phosphatidylglycerophosphate transport via ABC system (n-C16:0, periplasm) | ATP [cytosol] + H2O [cytosol] + Phosphatidylglycerophosphate (dihexadecanoyl, n-C16:0) [cytosol] -> ADP [cytosol] + H+ [cytosol] + Phosphate [cytosol] + Phosphatidylglycerophosphate (dihexadecanoyl, n-C16:0) [periplasm] | several | - | WP_091671130.1 or WP_091672905.1 or WP_091675014.1 | -
Phosphatidylglycerophosphate transport via ABC system (n-C16:1, periplasm) | ATP [cytosol] + H2O [cytosol] + Phosphatidylglycerophosphate (dihexadec-9-enoyl, n-C16:1) [cytosol] -> ADP [cytosol] + H+ [cytosol] + Phosphate [cytosol] + Phosphatidylglycerophosphate (dihexadec-9-enoyl, n-C16:1) [periplasm] | several | - | WP_091671130.1 or WP_091672905.1 or WP_091675014.1 | -
Protoheme transport via ABC system (periplasm) | ATP [cytosol] + H2O [cytosol] + Protoheme [cytosol] -> ADP [cytosol] + H+ [cytosol] + Phosphate [cytosol] + Protoheme [periplasm] | several | 3.6.3.41 | (WP_091675649.1 and WP_091679153.1 and WP_091679155.1) or (WP_091679153.1 and WP_091679155.1 and WP_091679158.1) | -
Inorganic diphosphatase (one proton translocation) (periplasm) | H2O [cytosol] + Diphosphate [cytosol] -> 2 Phosphate [cytosol] + H+ [periplasm] | several | 3.6.1.1 | WP_091672052.1 | -
H+/Propionate symporter (periplasm) | H+ [periplasm] + Propionate (n-C3:0) [periplasm] -> H+ [cytosol] + Propionate (n-C3:0) [cytosol] | several | - | WP_091669811.1 or WP_091674548.1 or WP_091674551.1 | -
Na+/Propionate symporter (periplasm) | Sodium [periplasm] + Propionate (n-C3:0) [periplasm] -> Sodium [cytosol] + Propionate (n-C3:0) [cytosol] | several | - | WP_091669811.1 or WP_091674548.1 or WP_091674551.1 | -
L-proline transport via ABC system (periplasm) | ATP [cytosol] + H2O [cytosol] + L-Proline [periplasm] -> ADP [cytosol] + H+ [cytosol] + Phosphate [cytosol] + L-Proline [cytosol] | several | - | (WP_091669112.1 and WP_091669114.1 and WP_091671914.1) or (WP_091675665.1 and WP_091675668.1 and WP_091675671.1 and WP_091675814.1 and WP_091675817.1) | -
L-proline reversible transport via proton symport (periplasm) | H+ [periplasm] + L-Proline [periplasm] <-> H+ [cytosol] + L-Proline [cytosol] | several | - | WP_091667892.1 | -
L-Prolinylglycine (Pro-Gly) transport via ABC system (periplasm) | ATP [cytosol] + H2O [cytosol] + L-Prolinylglycine [periplasm] -> ADP [cytosol] + H+ [cytosol] + Phosphate [cytosol] + L-Prolinylglycine [cytosol] | several | - | (WP_091667668.1 and WP_091667672.1 and WP_091667675.1 and WP_091668445.1 and WP_091673932.1) or (WP_091667672.1 and WP_091667675.1 and WP_091668445.1 and WP_091673932.1 and WP_091673933.1) | -
Putrescine transport via ABC system (periplasm) | ATP [cytosol] + H2O [cytosol] + Putrescine [periplasm] -> ADP [cytosol] + H+ [cytosol] + Phosphate [cytosol] + Putrescine [cytosol] | several | 3.6.3.31 | WP_091671733.1 or (WP_091671733.1 and WP_091671735.1 and WP_091671737.1 and WP_091671739.1) or (WP_091675359.1 and WP_091675360.1 and WP_091675361.1 and WP_091675480.1) | -
Putrescine transport in via proton symport | H+ [periplasm] + Putrescine [periplasm] -> H+ [cytosol] + Putrescine [cytosol] | several | - | WP_091675198.1 | -
Pyruvate transport via sodium symport | Sodium [periplasm] + Pyruvate [periplasm] -> Sodium [cytosol] + Pyruvate [cytosol] | several | - | WP_091669811.1 or WP_091674548.1 or WP_091674551.1 | -
D-ribose transport via ABC system (periplasm) | ATP [cytosol] + H2O [cytosol] + D-Ribose [periplasm] -> ADP [cytosol] + H+ [cytosol] + Phosphate [cytosol] + D-Ribose [cytosol] | several | 3.6.3.17 | (WP_091667991.1 and WP_091669523.1 and WP_091669526.1) or (WP_091667988.1 and WP_091667991.1 and WP_091669523.1 and WP_091669526.1) or (WP_091667988.1 and WP_091667991.1 and WP_091669523.1 and WP_091674774.1) | -
Salmochelin S4 transport via ABC system periplasm | ATP [cytosol] + H2O [cytosol] + Salmochelin-S4 [cytosol] -> ADP [cytosol] + H+ [cytosol] + Phosphate [cytosol] + Salmochelin-S4 [periplasm] | several | - | WP_091678696.1 | -
Salicin transport via PEPPyr  periplasm | Phosphoenolpyruvate [cytosol] + Salicin [periplasm] -> Pyruvate [cytosol] + Salicin 6-phosphate [cytosol] | several | - | - | -
Shikimate transport in via proton symport (periplasm) | H+ [periplasm] + Shikimate [periplasm] -> H+ [cytosol] + Shikimate [cytosol] | several | - | WP_091670815.1 or WP_091674423.1 or WP_091676495.1 | -
D Tartrate facilitated transport periplasm | D-tartrate [periplasm] <-> D-tartrate [cytosol] | several | - | - | -
Thymidine transport in via proton symport (periplasm) | H+ [periplasm] + Thymidine [periplasm] <-> H+ [cytosol] + Thymidine [cytosol] | several | - | - | -
L-threonine efflux transport via proton antiport (periplasm) | L-Threonine [cytosol] + H+ [periplasm] -> H+ [cytosol] + L-Threonine [periplasm] | several | - | WP_091668909.1 | -
Uridine transport in via proton symport (periplasm) | H+ [periplasm] + Uridine [periplasm] <-> H+ [cytosol] + Uridine [cytosol] | several | - | - | -
Vanillinproton symport transport | H+ [periplasm] + Vanillin [periplasm] <-> H+ [cytosol] + Vanillin [cytosol] | several | - | WP_091668280.1 | -
Xanthosine transport via proton symport (periplasm) | H+ [periplasm] + Xanthosine [periplasm] <-> H+ [cytosol] + Xanthosine [cytosol] | several | - | - | -
L-arabinose transport via proton symport (periplasm) | L-Arabinose [periplasm] + H+ [periplasm] <-> L-Arabinose [cytosol] + H+ [cytosol] | several | - | WP_091673367.1 | -
L-arabinose transport via proton antiport (periplasm) | L-Arabinose [cytosol] + H+ [periplasm] -> H+ [cytosol] + L-Arabinose [periplasm] | several | - | WP_091674007.1 | -
Arsenate reversible transport via symport (periplasm) | H+ [periplasm] + Arsenate [periplasm] <-> Arsenate [cytosol] + H+ [cytosol] | several | - | - | -
Arsenate transporter via sodium antiport (periplasm) | Arsenate [cytosol] + Sodium [periplasm] -> Sodium [cytosol] + Arsenate [periplasm] | several | - | WP_091670395.1 | -
Citrate transport out via proton antiport (periplasm) | Citrate [cytosol] + H+ [periplasm] -> H+ [cytosol] + Citrate [periplasm] | several | - | - | -
CITt kt | Citrate [periplasm] + H+ [periplasm] -> Citrate [cytosol] + H+ [cytosol] | several | - | WP_091673644.1 | -
L-cysteine uptake via ABC system (periplasm) | ATP [cytosol] + H2O [cytosol] + L-Cysteine [periplasm] -> ADP [cytosol] + L-Cysteine [cytosol] + H+ [cytosol] + Phosphate [cytosol] | several | 3.6.3.21 | WP_091676916.1 and WP_091676919.1 and WP_091677105.1 | -
L-cysteine export via facilitated transport | L-Cysteine [cytosol] -> L-Cysteine [periplasm] | several | - | WP_091667660.1 | -
D-arabinose transport via proton symport (periplasm) | H+ [periplasm] + D Arabinose [periplasm] -> H+ [cytosol] + D Arabinose [cytosol] | several | - | WP_091673367.1 | -
D-arabinose transport via proton antiport (periplasm) | H+ [periplasm] + D Arabinose [cytosol] -> H+ [cytosol] + D Arabinose [periplasm] | several | - | WP_091668320.1 or WP_091674007.1 | -
Glutathione export via ABC system (cytoplasm to periplasm) | ATP [cytosol] + Reduced glutathione [cytosol] + H2O [cytosol] -> ADP [cytosol] + H+ [cytosol] + Phosphate [cytosol] + Reduced glutathione [periplasm] | several | - | WP_091675124.1 | -
Reduced glutathione via ABC system (periplasm) | ATP [cytosol] + H2O [cytosol] + Reduced glutathione [periplasm] -> ADP [cytosol] + Reduced glutathione [cytosol] + H+ [cytosol] + Phosphate [cytosol] | several | - | (WP_091667669.1 and WP_091667672.1 and WP_091673929.1 and WP_091679832.1) or (WP_091667669.1 and WP_091669054.1 and WP_091669632.1 and WP_091679832.1) or (WP_091667669.1 and WP_091669054.1 and WP_091673929.1 and WP_091676149.1) or (WP_091667672.1 and WP_091669051.1 and WP_091669771.1 and WP_091676149.1) or (WP_091667672.1 and WP_091669051.1 and WP_091669771.1 and WP_091679832.1) or (WP_091667672.1 and WP_091669771.1 and WP_091673929.1 and WP_091676149.1) or (WP_091667672.1 and WP_091669771.1 and WP_091673929.1 and WP_091679832.1) or (WP_091669054.1 and WP_091669771.1 and WP_091673929.1 and WP_091676149.1) or (WP_091669054.1 and WP_091669771.1 and WP_091673929.1 and WP_091679832.1) | -
L-lysine transport in via proton symport (periplasm) | H+ [periplasm] + L-Lysine [periplasm] -> H+ [cytosol] + L-Lysine [cytosol] | several | - | - | -
L-lysine transport out via proton antiport (cytoplasm to periplasm) | L-Lysine [cytosol] + H+ [periplasm] -> H+ [cytosol] + L-Lysine [periplasm] | several | - | WP_091674671.1 | -
Melibiose transport in via symport (periplasm) | H+ [periplasm] + Melibiose [periplasm] -> H+ [cytosol] + Melibiose [cytosol] | several | - | - | -
Melibiose transport in via antiport (periplasm) | Melibiose [cytosol] + H+ [periplasm] -> H+ [cytosol] + Melibiose [periplasm] | several | - | WP_091674007.1 | -
Spermidine transport via ABC system (periplasm) | ATP [cytosol] + H2O [cytosol] + Spermidine [periplasm] -> ADP [cytosol] + H+ [cytosol] + Phosphate [cytosol] + Spermidine [cytosol] | several | 3.6.3.31 | (WP_091671733.1 and WP_091671735.1 and WP_091671737.1 and WP_091671739.1) or (WP_091675359.1 and WP_091675360.1 and WP_091675361.1 and WP_091675480.1) | -
Spermidine transport out via proton antiport (periplasm) | Spermidine [cytosol] + H+ [periplasm] -> H+ [cytosol] + Spermidine [periplasm] | several | - | WP_091676313.1 | -

Subsystem: Transport, Inner Membrane